External stimuli response > virus > virus infection
Carpinus fangiana, MapMan bin assignment (PLAZA 5.0)

Identifier: 26.11.3
Parent bin: External stimuli response > virus
Child terms with annotated genes: External stimuli response > virus > virus infection > susceptibility factor (EXA1) (1); External stimuli response > virus > virus infection > resistance factor (BTR1) (1)

External stimuli response > virus > virus infection > susceptibility factor (EXA1) (1):
Cfa018143

External stimuli response > virus > virus infection > resistance factor (BTR1) (1):
- Cfa001777
